Reactions with no subsystem in Psychrilyobacter atlanticus DSM 19335
Subsystem of EMBL GEMs Psychrilyobacter atlanticus DSM 19335, a genome-scale metabolic model of Psychrilyobacter atlanticus DSM 19335. It holds 14 reactions and 14 genes.

1. L-alanine dehydrogenase (ALAD_syn), EC 1.4.1.1
   H+ + NADH + Ammonium + Pyruvate → L-Alanine + H2O + NAD+  (cytosol)
   Genes: WP_028855768.1

2. Biomass reaction (Growth)
   0.000215957 10-Formyltetrahydrofolate + 0.497466 L-Alanine + 0.000215957 S-Adenosyl-L-methionine + 0.286451 L-Arginine + 0.233442 L-Asparagine + 0.233442 L-Aspartate + 52.4155 ATP + 0.00504062 Calcium + 0.00504062 Chloride + 0.000557809 CoA + 9.68419e-05 Co2+ + 0.129292 CTP + 0.000686609 Cu2+ + 0.0886878 L-Cysteine + 0.0253397 DATP + 0.0261638 DCTP + 0.0261638 DGTP + 0.0253397 DTTP + 0.000215957 FAD + 0.00650293 Fe2+ + 0.00756142 Fe3+ + 0.254849 L-Glutamine + 0.254849 L-Glutamate + 0.59329 Glycine + 0.208303 GTP + 47.0666 H2O + 0.0917461 L-Histidine + 0.281354 L-Isoleucine + 0.189029 Potassium + 0.436303 L-Leucine + 0.332324 L-Lysine + 0.148832 L-Methionine + 0.00840103 Magnesium + 0.000215957 5,10-Methylenetetrahydrofolate + 0.000669178 Mn2+ + 9.68419e-05 Menaquinol 8 + 0.00177318 NAD+ + 0.000432883 NADP+ + 0.179414 L-Phenylalanine + 0.214074 L-Proline + 0.000215957 Pyridoxal 5'-phosphate + 0.000215957 Riboflavin + 0.208977 L-Serine + 0.004201 Sulfate + 0.000215957 5,6,7,8-Tetrahydrofolate + 0.000215957 Thiamine diphosphate + 0.245675 L-Threonine + 0.0550478 L-Tryptophan + 0.133541 L-Tyrosine + 0.0968419 Undecaprenyl-diphospho-N-acetylmuramoyl-(N-acetylglucosamine)-L-ala-D-glu-meso-2,6-diaminopimeloyl-D-ala-D-ala + 0.139553 UTP + 0.409798 L-Valine + 0.000330231 Zinc → 52.2462 ADP + 52.2462 H+ + 52.242 Phosphate + 0.749462 Diphosphate  (cytosol)

3. Alcohol dehydrogenase (propanol) (ALCD3), EC 1.1.1.202
   NAD+ + 1-Propanol ⇌ H+ + NADH + Propanal  (cytosol)
   Genes: WP_028857672.1

4. Alcohol dehydrogenase (butanol) NADP depnedent (ALCD4y), EC 1.1.1, 1.1.1.-, 1.1.1.1
   NADP+ + Butanol → Butanal + H+ + NADPH  (cytosol)
   Genes: WP_028857505.1

5. 3 hydroxyacyl CoA dehydratase  3 hydroxydodecanoyl CoA (ECOAH5_2)
   (S)-3-Hydroxydodecanoyl-CoA ⇌ H2O + Trans Dodec 2 enoyl CoA  (cytosol)

6. Acetohydroxy acid isomeroreductase (KARA1i), EC 1.1.1.86
   (S)-2-Acetolactate + H+ + NADPH → (R)-2,3-Dihydroxy-3-methylbutanoate + NADP+  (cytosol)
   Genes: WP_028856467.1 or WP_037029876.1

7. Methylmalonate semialdehyde dehydrogenase (MMSAD1_1)
   CoA + NAD+ + 2R 2 Methyl 3 oxopropanoate → CO2 + NADH + Propanoyl-CoA  (cytosol)
   Genes: WP_028856777.1

8. NADH oxidase (NOX), EC 1.6.3.3
   H+ + NADH + O2 → Hydrogen peroxide + NAD+  (cytosol)
   Genes: WP_028856572.1 and WP_028856573.1

9. SCYSSL (SCYSSL_1)
   2 Reduced glutathione + S-Sulfo-L-cysteine ⇌ L-Cysteine + Oxidized glutathione + H+ + Sulfite  (cytosol)

10. Cysteine lyase (nadph) (CYSLY3)
   L-Cysteine + H+ + NADPH → L-Alanine + Hydrogen sulfide + NADP+  (cytosol)
   Genes: WP_028857574.1

11. Sulfite reductase (ferredoxin dependent) (SULR3_1)
   8 H+ + Sulfite + 3 Ferredoxin (reduced form 4:2) → 3 H2O + Hydrogen sulfide + 3 Ferredoxin (oxidized form 4:2)  (cytosol)
   Genes: WP_028857173.1 and WP_028857380.1

12. Oxygen Independent coproporphyrinogen-III oxidase (CPPPGOAN2_1)
   2 S-Adenosyl-L-methionine + Coproporphyrinogen III + 2 NADPH + 2 Ferredoxin (oxidized form 4:2) → 2 CO2 + 2 5'-Deoxyadenosine + 2 H+ + 2 L-Methionine + 2 NADP+ + Protoporphyrinogen IX + 2 Ferredoxin (reduced form 4:2)  (cytosol)
   Genes: WP_028855364.1

13. Ferredoxin : nadp reductase (FRNDPR2r_1)
   H+ + NADH + 2 NADP+ + Ferredoxin (reduced form 4:2) → NAD+ + 2 NADPH + Ferredoxin (oxidized form 4:2)  (cytosol)
   Genes: WP_028856850.1

14. Pyruvate synthase (POR_2)
   CoA + Pyruvate + Ferredoxin (oxidized form 4:2) ⇌ Acetyl-CoA + CO2 + H+ + Ferredoxin (reduced form 4:2)  (cytosol)
   Genes: WP_028856446.1

Genes: WP_028855768.1, WP_028857672.1, WP_028857505.1, WP_028855364.1, WP_028857574.1, WP_028856850.1, WP_028856467.1, WP_037029876.1, WP_028856777.1, WP_028856572.1, WP_028856573.1, WP_028856446.1, WP_028857173.1, WP_028857380.1